L-methionine biosynthesis via de novo pathway in Roseobacter denitrificans OCh 114

Class: Amino-acid biosynthesis. Proteins placed by automatic annotation (unreviewed entries).

Sub-pathway: L-homocysteine from O-succinyl-L-homoserine
Step 1 of 1. Genes: metZ (RD1_1939, Q168P6)
  O-succinyl-L-homoserine + hydrogen sulfide = L-homocysteine + succinate [RHEA:27826]

Sub-pathway: L-homoserine from L-aspartate
Step 1 of 3: aspartate kinase (EC 2.7.2.4). Genes: RD1_2157 (Q167U1)
  L-aspartate + ATP = 4-phospho-L-aspartate + ADP [RHEA:23776]
Step 2 of 3: aspartate-semialdehyde dehydrogenase (EC 1.2.1.11). Genes: asd (RD1_0306, Q16DB3)
  L-aspartate 4-semialdehyde + phosphate + NADP(+) = 4-phospho-L-aspartate + NADPH + H(+) [RHEA:24284]

Sub-pathway: L-methionine from L-homocysteine (MetH route)
Step 1 of 1: methionine synthase (EC 2.1.1.13). Genes: metH (RD1_3659, Q162G0)
  (6S)-5-methyl-5,6,7,8-tetrahydrofolate + L-homocysteine = (6S)-5,6,7,8-tetrahydrofolate + L-methionine [RHEA:11172]

Not placed at a step:
Other members. Genes: hom (RD1_2538, Q166J8)
